Lipid metabolism > lipid degradation > sphingolipid degradation > ceramidase activities
Musa acuminata, MapMan bin assignment (PLAZA 5.0)

Identifier: 5.7.5.2
Parent bin: Lipid metabolism > lipid degradation > sphingolipid degradation
Child terms with annotated genes: Lipid metabolism > lipid degradation > sphingolipid degradation > ceramidase activities > neutral ceramidase (NCER) (2); Lipid metabolism > lipid degradation > sphingolipid degradation > ceramidase activities > alkaline ceramidase (ACER) (2); Lipid metabolism > lipid degradation > sphingolipid degradation > ceramidase activities > alkaline ceramidase (TOD1) (1)

Lipid metabolism > lipid degradation > sphingolipid degradation > ceramidase activities > neutral ceramidase (NCER) (2):
Ma07_g26160 Ma04_g08420

Lipid metabolism > lipid degradation > sphingolipid degradation > ceramidase activities > alkaline ceramidase (ACER) (2):
Ma01_g19210, Ma08_g33740

Lipid metabolism > lipid degradation > sphingolipid degradation > ceramidase activities > alkaline ceramidase (TOD1) (1):
Ma06_g07250
